EMBL GEMs Spirillospora albida NRRL B 3350: Valine, leucine and isoleucine degradation
Organism: Spirillospora albida NRRL B 3350
5 reactions and 2 genes.
The model file names no subsystems; reactions are grouped by the subsystem or pathway that their identifiers have in BiGG, VMH, KEGG or MetaCyc, so a group may be only a fragment of its pathway.

1. 3-hydroxyacyl-CoA dehydratase (3-hydroxyisobutyryl-CoA) (mitochondria) (ECOAH12), EC 4.2.1.17
   H2O + 2-Methylprop-2-enoyl-CoA => (S)-3-Hydroxyisobutyryl-CoA  (cytosol)

2. 2 Methylprop 2 enoyl CoA  2 Methylbut 2 enoyl CoA (ECOAH9ir), EC 4.2.1.17
   H2O + Trans-2-Methylbut-2-enoyl-CoA <=> (S)-3-Hydroxy-2-methylbutyryl-CoA  (cytosol)
   Genes: WP_030174853.1

3. 3 hydroxyacyl CoA dehydrogenase  2 Methylacetoacetyl CoA (HACD9), EC 1.1.1.35
   NAD+ + (S)-3-Hydroxy-2-methylbutyryl-CoA <=> H+ + NADH + 2-Methyl-3-acetoacetyl-CoA  (cytosol)

4. 2-Methylacetyl-CoA thiolase (MACCOAT), EC 2.3.1.9
   CoA + 2-Methyl-3-acetoacetyl-CoA => Acetyl-CoA + Propanoyl-CoA  (cytosol)
   Genes: WP_030165352.1

5. 2-oxoisovalerate dehydrogenase (acylating; 3-methyl-2-oxopentanoate) (OIVD3), EC 1.2.1.25
   (S)-3-Methyl-2-oxopentanoate + CoA + NAD+ => CO2 + NADH + 2-Methylbutanoyl-CoA  (cytosol)